Phospholipase C-mediated cascade; FGFR4

Organism: Sus scrofa
Source: Reactome R-SSC-5654228

Inferred computationally, by protein orthology, from the curated human pathway; names of forms and residue numbers follow that pathway's proteins.

Evidence (PubMed): 1656221, 10579907, 15863030

Part of: Downstream signaling of activated FGFR4

Steps in order:

Reaction 1: Activated FGFR4 binds PLCG1
Equation: Activated FGFR4 + PIP3 + PLCG1 => activated FGFR4:PLCG1
Compartment: plasma membrane
Where:
  Activated FGFR4 = any of Activated FGFR4 homodimer, Activated FGFR4 bound to FGF19:BetaKlotho
  Activated FGFR4 homodimer = complex of 2 p-5Y-FGFR4, HS, 2 FGFR4-binding FGFs
  p-5Y-FGFR4: with O4'-phospho-L-tyrosine at 643, O4'-phospho-L-tyrosine at 642, O4'-phospho-L-tyrosine at 719, O4'-phospho-L-tyrosine at 754, O4'-phospho-L-tyrosine at 764
  HS = heparan sulfate
  FGFR4-binding FGFs = any of FGF1, FGF2(143-288), FGF4, FGF6, FGF8-1, FGF9, FGF16, FGF17-1, FGF18, FGF19, FGF20, GalNAc-T178-FGF23(25-251)
  GalNAc-T178-FGF23(25-251): with O-(N-acetylamino)galactosyl-L-threonine at 178
  Activated FGFR4 bound to FGF19:BetaKlotho = complex of 2 KLB, 2 p-5Y-FGFR4, 2 FGF19
  PIP3 = 1-phosphatidyl-1D-myo-inositol 3,4,5-trisphosphate(7-)
  activated FGFR4:PLCG1 = complex of Activated FGFR4, PIP3, PLCG1
Evidence (PubMed): 10652257, 1656221, 9430633, 16844695
Follows, from another pathway: Autocatalytic phosphorylation of FGFR4 (in FGFR4 ligand binding and activation); Autocatalytic phosphorylation of BetaKlotho-bound FGFR4 (in betaKlotho-mediated ligand binding)
Next: step 2

Reaction 2: Activated FGFR4 phosphorylates PLCG1
Equation: activated FGFR4:PLCG1 [plasma membrane] + 4 ATP [cytosol] => 4 ADP [cytosol] + activated FGFR4:p-4Y-PLCG1 [plasma membrane]
Catalyst: activated FGFR4:PLCG1 [plasma membrane], protein tyrosine kinase activity (EC 2.7.10.2)
Where:
  activated FGFR4:p-4Y-PLCG1 = complex of phospho-PLCG1 {O4'-phospho-L-tyrosine at 472, O4'-phospho-L-tyrosine at 771, O4'-phospho-L-tyrosine at 783, O4'-phospho-L-tyrosine at 1253}, Activated FGFR4
Evidence (PubMed): 10579907
Next: step 3

Reaction 3: p-4Y-PLCG1 dissociates from activated FGFR4
Equation: activated FGFR4:p-4Y-PLCG1 => phospho-PLCG1 {O4'-phospho-L-tyrosine at 472, O4'-phospho-L-tyrosine at 771, O4'-phospho-L-tyrosine at 783, O4'-phospho-L-tyrosine at 1253} + Activated FGFR4
Compartment: plasma membrane
Evidence (PubMed): 10579907

Members (15): FGF1, FGF16, FGF17, FGF18, FGF19, FGF2, FGF20, FGF23, FGF4, FGF6, FGF8, FGF9, FGFR4, KLB, PLCG1